# Vesicle trafficking > post-Golgi trafficking > target membrane fusion > regulation > regulatory protein (TMS)

Organism: Lotus japonicus
Source: MapMan bin assignment (PLAZA 5.0)

Genes assigned to this bin (4):
- Lj4g0005107
- LjContig00357g0010800
- Lj1g0012009
- Lj2g0008891

Identifier: 22.3.5.2.3
Parent bin: Vesicle trafficking > post-Golgi trafficking > target membrane fusion > regulation
